Tryptophan metabolism - Corynebacterium kalinowskii
KEGG pathway ckw00380
Organism: Corynebacterium kalinowskii (Prokaryotes > Bacteria > Actinomycetota > Corynebacterium)
Genes are placed on KEGG's reference pathway by orthology. The organism may not use every step.
Class: Metabolism > Amino acid metabolism

Reactions
- 3-Hydroxyanthranilate => Cinnavalininate. 2 3-Hydroxyanthranilate + 4 Oxygen <=> Cinnavalininate + 2 Superoxide + 2 Hydrogen peroxide + 2 H+ (R02670, EC 1.11.1.6). Catalysed by catalase: katA (CKALI_10960).
- 2-Oxoadipate => Glutaryl-CoA. 2-Oxoadipate + CoA + NAD+ <=> Glutaryl-CoA + CO2 + NADH + H+ (R01933, EC 1.2.1.-). Catalysed by dihydrolipoyl dehydrogenase: lpd (CKALI_10660).
- Glutaryl-CoA => Crotonoyl-CoA. Glutaryl-CoA + Electron-transferring flavoprotein <=> Crotonoyl-CoA + Reduced electron-transferring flavoprotein + CO2 (R02488, EC 1.3.8.6). Catalysed by glutaryl-CoA dehydrogenase: mmgC (CKALI_01250).
- Crotonoyl-CoA => (S)-3-Hydroxybutanoyl-CoA. (S)-3-Hydroxybutanoyl-CoA <=> Crotonoyl-CoA + H2O (R03026, EC 4.2.1.17). Catalysed by enoyl-CoA hydratase: echA1 (CKALI_01230).
- Acetoacetyl-CoA => Acetyl-CoA. 2 Acetyl-CoA <=> CoA + Acetoacetyl-CoA (R00238, EC 2.3.1.9). Catalysed by acetyl-CoA C-acetyltransferase: CKALI_01220.
